LPS lipid A biosynthesis in Fluviicoccus keumensis

Class: Bacterial outer membrane biogenesis. Proteins placed by automatic annotation (unreviewed entries).

Member: glucosamine-1-phosphate N-acetyltransferase (EC 2.3.1.157); UDP-N-acetylglucosamine diphosphorylase (EC 2.7.7.23). Genes: glmU (EV700_0755, A0A4Q7ZB33)
  alpha-D-glucosamine 1-phosphate + acetyl-CoA = N-acetyl-alpha-D-glucosamine 1-phosphate + CoA + H(+) [RHEA:13725]
  N-acetyl-alpha-D-glucosamine 1-phosphate + UTP + H(+) = UDP-N-acetyl-alpha-D-glucosamine + diphosphate [RHEA:13509]
Member: UDP-3-O-(3-hydroxymyristoyl)glucosamine N-acyltransferase (EC 2.3.1.191). Genes: lpxD (EV700_1643, A0A4Q7Z3A2)
  a UDP-3-O-[(3R)-3-hydroxyacyl]-alpha-D-glucosamine + a (3R)-hydroxyacyl-[ACP] = a UDP-2-N,3-O-bis[(3R)-3-hydroxyacyl]-alpha-D-glucosamine + holo-[ACP] + H(+) [RHEA:53836]
Member: lipid-A-disaccharide synthase (EC 2.4.1.182). Genes: lpxB (EV700_1647, A0A4V6MFY4)
  a lipid X + a UDP-2-N,3-O-bis[(3R)-3-hydroxyacyl]-alpha-D-glucosamine = a lipid A disaccharide + UDP + H(+) [RHEA:67828]
